Organism: Pan paniscus
Source: Rat Genome Database Pathway Ontology annotations
Evidence codes: ISO sequence orthology

Genes annotated directly (2):
- LEP (leptin): ISO PMID:12058043; ISO PMID:12079865; ISO PMID:17010638
- LEPR (leptin receptor): ISO PMID:11102451; ISO PMID:12079865; ISO PMID:17010638

Further genes annotated to more specific terms (232):
YWHAB, TELO2, IRS2, FBXW11, SOCS1, PLD2, SDC1, TSC1, MRAP, GRB14, ASIP, MC2R, F2RL2, DDIT4, GNB1, PPP1CA, NRAS, GHSR, IRS4, MDH2, PTPN11, GNAS, CAMKK1, MC3R, RASA1,
RAC1, AKT1, CAV1, PRR5, MGRN1, INS, PPM1E, NCK1, MAPK1, EXOC4, PPP1R3D, SLC25A4, SESN2, MAP2K2, FKBP1A, RAPGEF1, EXOC6, FNIP1, YWHAH, SDHB, ENPP1, PRKCB, PARD6A, PTPN1, PRKCG,
HRAS, AKT1S1, CASTOR2, IDH3G, GPD2, SDHA, SUCLG2, PDHB, YWHAG, RPS6KB2, PML, CALM3, PRKAG1, EIF4B, MRAP2, RRAGC, ATP5MC2, TSC2, CLIP1, PPM1F, SOCS6, ATRN, RHOQ, FOXO3, DLD,
YWHAZ, CBL, PPP2CA, SGK1, TRIP10, PLD1, PDHA1, RRAGB, PDCD4, RPS6KA1, AKT2, ACO2, YY1, NDUFA1, BRAF, DOK1, PIK3R6, SUCLG1, PRKCI, DEPDC5, SUCLA2, SH2B2, MC4R, RICTOR, DEPTOR,
PRR5L, EXOC7, IKBKB, SREBF1, CAMKK2, INPP5D, PPP1CB, LAMTOR3, PRKAA1, SLC2A4, CAB39, NPRL2, NPRL3, PDPK1, SOCS3, DLAT, CPE, ATP5F1C, CALM1, PIK3R1, MPC1, CPT1A, EIF4A1, CS, CDK2,
RPTOR, BNIP3, ULK2, EXOC3, PPARGC1A, MAP2K1, SDHC, EXOC5, TBC1D7, PXN, CYCS, RPS6KB1, CCNE1, MTOR, PRKAB1, POMC, ATG13, PRKCQ, STRADA, GNG12, DLST, PC, PIK3CG, PAM, RAF1,
EXOC2, SORBS1, GRB10, WDR24, YWHAQ, EIF4EBP1, FH, PRKAA2, IDH3B, MIOS, EEF2K, RRAGA, UQCRC1, PRKCA, CXCL8, FNIP2, FLCN, TTI1, PRKAB2, ATP5PB, AGRP, OGDH, PRKCZ, PRKAG2, RRN3,
ATP5F1E, LAMTOR4, EEF2, ULK1, MLST8, GPD1, PTPRF, MAPK3, MAPKAP1, YWHAE, LAMTOR5, SLC7A5, RRAGD, SH2B1, NCK2, PCSK1, INSR, PRKACB, CASTOR1, EXOC1, LAMTOR2, SOCS7, PTPRA, SHC1, IDH3A,
EIF4E, RHEB, ATP5F1A, RHOA, PRKAG3, ATRNL1, STAT3, CALM2, STK11, LPIN1, ATP5F1B, RB1CC1, SFN, MC1R, SSPOP, LAMTOR1, GRB2, MC5R, SOS1, IRS1, SDC3, PIK3CA, ADCY2, WDR59, POLDIP3,
JAK2, SOS2, ATP5F1D, PCSK2, GAPDH, SLC37A4, GHRL

Pathway: energy homeostasis pathway
Those pathways involved in the balance between energy uptake and energy expenditure. Disturbance of this equilibrium has been linked to various conditions including obesity.
Identifier: PW:0000357
Parent terms: is a homeostasis pathway
Child terms with annotated genes: citric acid cycle pathway (21); insulin signaling pathway (64); mTOR signaling pathway (94); altered energy homeostasis pathway (11); leptin system pathway (11); melanocortin system pathway (24); ghrelin system pathway (2); adenosine monophosphate-activated protein kinase (AMPK) signaling pathway (23); oxidative phosphorylation pathway (18)
